MapMan bin: Cell wall organisation > cutin and suberin > export > cuticular lipid transfer accessory factor (LTPG)
Species: Oryza sativa Japonica Group
Database: MapMan bin assignment (MapMan store resource 541)
Identifier: 21.9.4.4
Parent bin: Cell wall organisation > cutin and suberin > export

Genes assigned to this bin (1):
- LOC4346142 (non-specific lipid transfer protein GPI-anchored 1)
